Pathway: Toluene degradation - Sphingomonas changnyeongensis
KEGG pathway schy00623
Organism: Sphingomonas changnyeongensis (Prokaryotes > Bacteria > Alphaproteobacteria > Sphingomonas)
The steps and any description are KEGG's general ones. This genome's genes are matched to them by orthology.
Class: Metabolism > Xenobiotics biodegradation and metabolism

Reactions
  3-Chloro-2-methyldienelactone => 3-Chloro-2-methylmaleylacetate. 3-Chloro-2-methyldienelactone + H2O <=> 3-Chloro-2-methylmaleylacetate (R09220, EC 3.1.1.45). Catalysed by carboxymethylenebutenolidase: GVO57_03370, GVO57_06435.
  2-Chloro-5-methyl-cis-dienelactone => 2-Chloro-5-methylmaleylacetate. 2-Chloro-5-methyl-cis-dienelactone + H2O <=> 2-Chloro-5-methylmaleylacetate (R09222, EC 3.1.1.45). Catalysed by carboxymethylenebutenolidase: GVO57_03370, GVO57_06435.
